# Stoml1
Organism: Mus musculus (translated from human by orthology)
Evidence: text mining, prediction, high-throughput screens or automatic expansion of pathway diagrams; not curated as such by hand
Identifier: A0A0B4J1F1

Text-mined or predicted regulation:
1. Transcription factors without a cited paper, each regulates transcription of Stoml1: Ctcf [ENCODE-proximal, PAZAR, DoRothEA confidence D]; E2f1, Ets1, Fos, Foxp1, Gata2, Stat1, Tfap2c [PAZAR, DoRothEA confidence D]; E2f4 [ARACNe-GTEx, PAZAR, DoRothEA confidence D]; Elf1, Irf1, Sp2 [ReMap, DoRothEA confidence D]